Propanoate metabolism - Uncultured Sphingopyxis sp. UC10
KEGG pathway sphu00640
Organism: Uncultured Sphingopyxis sp. UC10 (Prokaryotes > Bacteria > Alphaproteobacteria > Sphingopyxis)
Projected from a reference pathway through KEGG orthologs, so not all of it need apply to this organism.
Class: Metabolism > Carbohydrate metabolism

Propanoyl-CoA metabolism, propanoyl-CoA => succinyl-CoA (module M00741, complete in this genome):
1) Propanoyl-CoA => (S)-Methylmalonyl-CoA. ATP + Propanoyl-CoA + HCO3- <=> ADP + Orthophosphate + (S)-Methylmalonyl-CoA (R01859, EC 6.4.1.3). Catalysed by propionyl-CoA carboxylase alpha subunit: SPPYR_1891; propionyl-CoA carboxylase beta subunit: PCCB (SPPYR_1882).
2) (S)-Methylmalonyl-CoA <=> (R)-Methylmalonyl-CoA. (R)-Methylmalonyl-CoA <=> (S)-Methylmalonyl-CoA (R02765, EC 5.1.99.1). Catalysed by methylmalonyl-CoA/ethylmalonyl-CoA epimerase: SPPYR_1884.
3) (R)-Methylmalonyl-CoA <=> Succinyl-CoA (R00833, EC 5.4.99.2). Catalysed by methylmalonyl-CoA mutase: yliK (SPPYR_1885).

Further reactions:
  Propenoyl-CoA <=> 3-Hydroxypropionyl-CoA. 3-Hydroxypropionyl-CoA <=> Propenoyl-CoA + H2O (R03045, EC 4.2.1.17). Catalysed by enoyl-CoA hydratase: paaF (SPPYR_3500).
  3-Oxopropanoate => Acetyl-CoA. 3-Oxopropanoate + CoA + NAD+ <=> Acetyl-CoA + CO2 + NADH + H+ (R00705, EC 1.2.1.18, 1.2.1.27). Catalysed by malonate-semialdehyde dehydrogenase (acetylating) / methylmalonate-semialdehyde dehydrogenase: mmsA (SPPYR_3506).
  3-Oxopropanoate => Acetyl-CoA. 3-Oxopropanoate + CoA + NADP+ <=> Acetyl-CoA + CO2 + NADPH + H+ (R00706, EC 1.2.1.18). Catalysed by malonate-semialdehyde dehydrogenase (acetylating) / methylmalonate-semialdehyde dehydrogenase: mmsA.
  Propanoyl-CoA <=> Propionyladenylate. Propionyladenylate + CoA <=> AMP + Propanoyl-CoA (R00926, EC 6.2.1.1). Catalysed by acetyl-CoA synthetase: acs (SPPYR_2863).
  Propionyladenylate <=> Propanoate. ATP + Propanoate <=> Diphosphate + Propionyladenylate (R01354, EC 6.2.1.1). Catalysed by acetyl-CoA synthetase: acs.
  Thiamin diphosphate + 2-Oxobutanoate => 2-(alpha-Hydroxypropyl)thiamine diphosphate. 2-Oxobutanoate + Thiamin diphosphate <=> 2-(alpha-Hydroxypropyl)thiamine diphosphate + CO2 (R10996, EC 1.2.4.4). Catalysed by 2-oxoisovalerate dehydrogenase E1 component subunit alpha: bkdA (SPPYR_2050), bkdA (SPPYR_0632), bkdA (SPPYR_1442); 2-oxoisovalerate dehydrogenase E1 component subunit beta: bkdA (SPPYR_2049), bkdA (SPPYR_0633), bkdA (SPPYR_1441); 2-oxoisovalerate dehydrogenase E1 component: SPPYR_3770.
  2-(alpha-Hydroxypropyl)thiamine diphosphate + Enzyme N6-(lipoyl)lysine <=> Enzyme N6-(S-propyldihydrolipoyl)lysine + Thiamin diphosphate (R10997, EC 1.2.4.4). Catalysed by 2-oxoisovalerate dehydrogenase E1 component subunit alpha: bkdA; 2-oxoisovalerate dehydrogenase E1 component subunit beta: bkdA; 2-oxoisovalerate dehydrogenase E1 component: SPPYR_3770.
  Enzyme N6-(S-propyldihydrolipoyl)lysine => Enzyme N6-(dihydrolipoyl)lysine + Propanoyl-CoA. Propanoyl-CoA + Enzyme N6-(dihydrolipoyl)lysine <=> CoA + Enzyme N6-(S-propyldihydrolipoyl)lysine (R10998, EC 2.3.1.168). Catalysed by 2-oxoisovalerate dehydrogenase E2 component (dihydrolipoyl transacylase): SPPYR_2047, bkdB (SPPYR_0634), bkdB (SPPYR_1440).
  Enzyme N6-(dihydrolipoyl)lysine => Enzyme N6-(lipoyl)lysine. Enzyme N6-(dihydrolipoyl)lysine + NAD+ <=> Enzyme N6-(lipoyl)lysine + NADH + H+ (R07618, EC 1.8.1.4). Catalysed by dihydrolipoyl dehydrogenase: lpd (SPPYR_1907), lpd (SPPYR_2751).
  3-Oxopropanoate <=> beta-Alanine. L-Alanine + 3-Oxopropanoate <=> Pyruvate + beta-Alanine (R00907, EC 2.6.1.18). Catalysed by beta-alanine--pyruvate transaminase: SPPYR_1780.
  Acetyl-CoA => Malonyl-CoA. ATP + Acetyl-CoA + HCO3- <=> ADP + Orthophosphate + Malonyl-CoA (R00742, EC 6.4.1.2). Catalysed by acetyl-CoA carboxylase, biotin carboxylase subunit: accC (SPPYR_3311); acetyl-CoA carboxylase carboxyl transferase subunit alpha: accA (SPPYR_2850); acetyl-CoA carboxylase carboxyl transferase subunit beta: accD (SPPYR_1970); acetyl-CoA carboxylase biotin carboxyl carrier protein: accB (SPPYR_3310).
  (S)-Methylmalonate semialdehyde => Propanoyl-CoA. (S)-Methylmalonate semialdehyde + CoA + NAD+ <=> Propanoyl-CoA + CO2 + NADH + H+ (R00935, EC 1.2.1.27). Catalysed by malonate-semialdehyde dehydrogenase (acetylating) / methylmalonate-semialdehyde dehydrogenase: mmsA.
  Succinate <=> Succinyl-CoA. ATP + Succinate + CoA <=> ADP + Orthophosphate + Succinyl-CoA (R00405, EC 6.2.1.5). Catalysed by succinyl-CoA synthetase alpha subunit: sucD (SPPYR_2757); succinyl-CoA synthetase beta subunit: sucC (SPPYR_0216).

Modules complete in this genome:
  Propanoyl-CoA metabolism, propanoyl-CoA => succinyl-CoA (M00741)
